Organism: Rubrivivax gelatinosus IL144. Proteins placed by automatic annotation (unreviewed entries).

Sub-pathway: L-ornithine and urea from L-arginine
Step 1 of 1: arginase (EC 3.5.3.1). Genes: RGE_37670 (I0HVR9)
  L-arginine + H2O = urea + L-ornithine [RHEA:20569]

Pathway: urea cycle (nitrogen metabolism) in Rubrivivax gelatinosus IL144.
